Organism: Microvirga lupini. Proteins placed by automatic annotation (unreviewed entries).

Other members. Genes: lspA (FHR70_002103, A0A7W4VKT8)

Pathway: lipoprotein biosynthesis (signal peptide cleavage) (protein modification) in Microvirga lupini.
